# Protein export - Borrelia garinii subsp. bavariensis
KEGG pathway bga03060
Organism: Borrelia garinii subsp. bavariensis (Prokaryotes > Bacteria > Spirochaetota > Borreliella)
Projected from a reference pathway through KEGG orthologs, so not all of it need apply to this organism.
Class: Genetic Information Processing > Folding, sorting and degradation

[Genes]
  secY (BG0510): preprotein translocase subunit [K03076]
  secE (BG0396): preprotein translocase subunit [K03073]
  BG0053: hypothetical protein [K03075]
  secD (BG0675): protein-export membrane protein [K03072]
  secF (BG0676): protein-export membrane protein [K03074]
  BG0674: conserved hypothetical protein [K03210]
  BG0449: inner membrane protein [K03217]
  secA (BG0152): preprotein translocase subunit [K03070; EC 7.4.2.8]
  ffh (BG0717): signal recognition particle protein [K03106; EC 3.6.5.4]
  ftsY (BG0075): signal recognition particle-docking protein FtsY [K03110]
  lepB-1 (BG0030): signal peptidase I [K03100; EC 3.4.21.89]
  lepB-2 (BG0031): signal peptidase I [K03100; EC 3.4.21.89]
  lepB-3 (BG0266): signal peptidase I [K03100; EC 3.4.21.89]
  lsp (BG0482): signal peptidase II [K03101; EC 3.4.23.36]
